UMP biosynthesis via salvage pathway in Pseudomonas prosekii

Class: Pyrimidine metabolism. Proteins placed by automatic annotation (unreviewed entries).

Sub-pathway: UMP from uracil
Step 1 of 1: uracil phosphoribosyltransferase (EC 2.4.2.9). Genes: upp (CS078_10965, A0A1H1Z349)
  UMP + diphosphate = 5-phospho-alpha-D-ribose 1-diphosphate + uracil [RHEA:13017]
